MapMan bin: Carbohydrate metabolism > nucleotide sugar biosynthesis > UDP-N-acetylglucosamine biosynthesis > de novo biosynthesis > glucosamine 6-phosphate N-acetyltransferase
Species: Glycine max
Database: MapMan bin assignment (MapMan store resource 533)
Identifier: 3.13.9.1.2
Parent bin: Carbohydrate metabolism > nucleotide sugar biosynthesis > UDP-N-acetylglucosamine biosynthesis > de novo biosynthesis

Genes assigned to this bin (2):
- LOC100499668 (N-acyltransferase superfamily protein)
- glyma.06g162000
